A KEGG organism pathway
Organism: Halococcoides cellulosivorans (Prokaryotes > Archaea > Methanobacteriota > Halococcoides)
Derived from the reference map by orthology, which does not show that the pathway is active here.

## Reactions
- UDP-glucose => UDP-glucuronate. UDP-glucose + H2O + 2 NAD+ <=> UDP-glucuronate + 2 NADH + 2 H+ (R00286, EC 1.1.1.22). Catalysed by UDPglucose 6-dehydrogenase: HARCEL1_05120.
- D-Glucuronolactone <=> D-Glucarate. D-Glucuronolactone + NAD+ + 2 H2O <=> D-Glucarate + NADH + H+ (R02957, EC 1.2.1.3). Catalysed by aldehyde dehydrogenase (NAD+): HARCEL1_01255.
- 2,5-Dioxopentanoate <=> 2-Oxoglutarate. 2,5-Dioxopentanoate + NADP+ + H2O <=> 2-Oxoglutarate + NADPH + H+ (R00264, EC 1.2.1.3). Catalysed by aldehyde dehydrogenase (NAD+): HARCEL1_01255.

Name of this pathway: Ascorbate and aldarate metabolism - Halococcoides cellulosivorans
KEGG pathway harc00053
Class: Metabolism > Carbohydrate metabolism
